Phosphatidylglycerol biosynthesis in Natranaerovirga hydrolytica

Class: Phospholipid metabolism. Proteins placed by automatic annotation (unreviewed entries).

Sub-pathway: phosphatidylglycerol from CDP-diacylglycerol
Step 1 of 2: CDP-diacylglycerol--glycerol-3-phosphate 1-phosphatidyltransferase (EC 2.7.8.5). Genes: EDC19_0359 (A0A4R1MXH1)
  a CDP-1,2-diacyl-sn-glycerol + sn-glycerol 3-phosphate = a 1,2-diacyl-sn-glycero-3-phospho-(1'-sn-glycero-3'-phosphate) + CMP + H(+) [RHEA:12593]
